Organism: Cellulosimicrobium cellulans PSBB019, genome GCF_002162335.1 (Actinomycetota); 8 of 10 orthologous groups of one pathway present.

- ThrA, Homoserine dehydrogenase (COG0460; EC 1.1.1.3): CBR64_RS02015 (WP_087469529.1, 446 aa)
- MetC, Cystathionine gamma-synthase (COG0626; EC 2.5.1.48): CBR64_RS00940 (WP_087469371.1, 383 aa), CBR64_RS02825 (WP_087469646.1, 413 aa), CBR64_RS11010 (WP_087472728.1, 399 aa)
- MET2, Homoserine O-acetyltransferase (COG2021; EC 2.3.1.31): CBR64_RS04190 (WP_087469868.1, 438 aa)
- MET17, O-acetylhomoserine sulfhydrylase (COG2873; EC 2.5.1.49): CBR64_RS04185 (WP_087469867.1, 445 aa), CBR64_RS15740 (WP_087471635.1, 449 aa)
- MetE, Methionine synthase II (cobalamin-independent) (COG0620; EC 2.1.1.14): CBR64_RS07100 (WP_087470336.1, 833 aa)
- MetH1, Methionine synthase I (cobalamin-dependent), methyltransferase domain (COG0646; EC 2.1.1.13): CBR64_RS20075 (WP_087472290.1, 1197 aa)
- MetH2, Methionine synthase I, cobalamin-binding domain (COG1410; EC 2.1.1.13): CBR64_RS20075 (WP_087472290.1, 1197 aa)
- MetK, S-adenosylmethionine synthetase (COG0192; EC 2.5.1.6): CBR64_RS18315 (WP_087472025.1, 398 aa)
Not found in this genome: MetA (COG1897), MetK2 (COG1812)

Pathway or system: Methionine biosynthesis.
